Coenzyme A biosynthesis in Roseibium hamelinense

Class: Cofactor biosynthesis. Proteins placed by automatic annotation (unreviewed entries).

Sub-pathway: CoA from (R)-pantothenate
Step 1 of 5: pantothenate kinase (EC 2.7.1.33). Genes: coaA (JM93_03371, A0A562SQ22)
  (R)-pantothenate + ATP = (R)-4'-phosphopantothenate + ADP + H(+) [RHEA:16373]
Step 3 of 5: phosphopantothenoylcysteine decarboxylase (EC 4.1.1.36); phosphopantothenate--cysteine ligase (CTP) (EC 6.3.2.5). Genes: coaBC (JM93_03408, A0A562SP15)
  N-[(R)-4-phosphopantothenoyl]-L-cysteine + H(+) = (R)-4'-phosphopantetheine + CO2 [RHEA:16793]
  (R)-4'-phosphopantothenate + L-cysteine + CTP = N-[(R)-4-phosphopantothenoyl]-L-cysteine + CMP + diphosphate + H(+) [RHEA:19397]
Step 4 of 5: pantetheine-phosphate adenylyltransferase (EC 2.7.7.3). Genes: coaD (JM93_00588, A0A562THD9)
  (R)-4'-phosphopantetheine + ATP + H(+) = 3'-dephospho-CoA + diphosphate [RHEA:19801]
Step 5 of 5: dephospho-CoA kinase (EC 2.7.1.24). Genes: coaE (JM93_03340, A0A562SNE9)
  3'-dephospho-CoA + ATP = ADP + CoA + H(+) [RHEA:18245]
